Pathway: Melanogenesis - Pezoporus occidentalis (night parrot)
KEGG pathway pocc04916
Organism: Pezoporus occidentalis (night parrot) (Eukaryotes > Animals > Birds > Psittaciformes)
Projected from a reference pathway through KEGG orthologs, so not all of it need apply to this organism.
Only part of this genome's gene assignments is listed here.
Class: Organismal Systems > Endocrine system

[Interactions and regulation (reference wiring, genes placed by orthology)]
GNAS activates ADCY1 group (ADCY1, ADCY2, ADCY3, ADCY5, ADCY6, ADCY7, ADCY8, ADCY9).
WNT2 group (WNT2, WNT2B, WNT4, WNT5A, WNT6, WNT10A, WNT11, WNT16, WNT1, 134174732 [WNT11]) activates FZD2 group (FZD2, FZD3, FZD4, FZD5, FZD8, FZD6, FZD1, FZD7, FZD9, FZD10) by phosphorylation.
FZD2 group activates 134175232 [GNAQ] by phosphorylation.
134175232 [GNAQ] activates DVL3/DVL1 by phosphorylation.
DVL3/DVL1 inhibits GSK3B.
GSK3B inhibits CTNNB1 by phosphorylation.
CTNNB1 activates TCF7.
TCF7 induces expression of MITF.
PRKACB activates the complex of EP300/CREBBP + CREB3L2/CREB3L3/CREB3L1 by phosphorylation.
The complex of EP300/CREBBP + CREB3L2/CREB3L3/CREB3L1 induces expression of MITF.
KITLG activates KIT.
KIT activates KRAS/NRAS.
KRAS/NRAS activates RAF1.
RAF1 activates MAP2K1/MAP2K2 by phosphorylation.
MAP2K1/MAP2K2 activates MAPK1 by phosphorylation.
MAPK1 activates MITF by phosphorylation.
MITF induces expression of TYRP1 and DCT.
GNAI2/GNAI3/134170540 [GNAI] activates PLCB4/PLCB1/PLCB2.
PLCB4/PLCB1/PLCB2 is linked to CALM2/CALML4/134171713 [CALM] via Calcium cation.
PLCB4/PLCB1/PLCB2 is linked to PRKCA/PRKCB/PRKCG via Diacylglycerol.
CALM2/CALML4/134171713 [CALM] activates CAMK2A/CAMK2D/CAMK2G.
PRKCA/PRKCB/PRKCG acts indirectly on PRKACB.

[Genes]
WNT2 (134159082): wingless-type MMTV integration site family, member 2 [K00182]
WNT2B (134167679): wingless-type MMTV integration site family, member 2 [K00182]
WNT4 (134167557): wingless-type MMTV integration site family, member 4 [K00408]
WNT5A (134159593): wingless-type MMTV integration site family, member 5 [K00444]
WNT6 (134167774): wingless-type MMTV integration site family, member 6 [K00445]
TYRP1 (134158764): tyrosinase-related protein 1 [K00506; EC 1.14.18.-]
WNT10A (134167784): wingless-type MMTV integration site family, member 10 [K01357]
WNT11 (134174351): wingless-type MMTV integration site family, member 11 [K01384]
134174732: wingless-type MMTV integration site family, member 11 [K01384]
WNT16 (134159091): wingless-type MMTV integration site family, member 16 [K01558]
DCT (134166698): dopachrome tautomerase [K01827; EC 5.3.3.12]
CTNNB1 (134162891): catenin beta 1 [K02105]
134171713: calmodulin [K02183]
CALM2 (134173231): calmodulin [K02183]
CALML4 (134176031): calmodulin [K02183]
FZD2 (134168499): frizzled 2 [K02235]
FZD3 (134163590): frizzled 3 [K02329]
DVL3 (134155777): segment polarity protein dishevelled [K02353]
DVL1 (134164386): segment polarity protein dishevelled [K02353]
FZD4 (134174368): frizzled 4 [K02354]
FZD5 (134164236): frizzled 5/8 [K02375]
FZD8 (134165113): frizzled 5/8 [K02375]
FZD6 (134167977): frizzled 6 [K02376]
FZD1 (134156795): frizzled 1/7 [K02432]
FZD7 (134164222): frizzled 1/7 [K02432]
TCF7 (134173744): transcription factor 7 [K02620]
PRKCA (134160514): classical protein kinase C alpha type [K02677; EC 2.7.11.13]
FZD9 (134169695): frizzled 9/10 [K02842]
FZD10 (134170288): frizzled 9/10 [K02842]
GSK3B (134163757): glycogen synthase kinase 3 beta [K03083; EC 2.7.11.26]
WNT1 (134169769): wingless-type MMTV integration site family, member 1 [K03209]
PRKACB (134159837): protein kinase A [K04345; EC 2.7.11.11]
RAF1 (134164591): RAF proto-oncogene serine/threonine-protein kinase [K04366; EC 2.7.11.1]
MAP2K1 (134155031): mitogen-activated protein kinase kinase 1 [K04368; EC 2.7.12.2]
MAP2K2 (134166987): mitogen-activated protein kinase kinase 2 [K04369; EC 2.7.12.2]
MAPK1 (134170228): mitogen-activated protein kinase 1/3 [K04371; EC 2.7.11.24]
EP300 (134169999): E1A/CREB-binding protein [K04498; EC 2.3.1.48]
CREBBP (134172473): E1A/CREB-binding protein [K04498; EC 2.3.1.48]
CAMK2A (134159216): calcium/calmodulin-dependent protein kinase (CaM kinase) II [K04515; EC 2.7.11.17]
CAMK2D (134164768): calcium/calmodulin-dependent protein kinase (CaM kinase) II [K04515; EC 2.7.11.17]
CAMK2G (134174512): calcium/calmodulin-dependent protein kinase (CaM kinase) II [K04515; EC 2.7.11.17]
GNAI2 (134159562): guanine nucleotide-binding protein G(i) subunit alpha [K04630]
134170540: guanine nucleotide-binding protein G(i) subunit alpha [K04630]
GNAI3 (134172679): guanine nucleotide-binding protein G(i) subunit alpha [K04630]
GNAS (134156257): guanine nucleotide-binding protein G(s) subunit alpha [K04632]
134175232: guanine nucleotide-binding protein G(q) subunit alpha [K04634]
KIT (134156228): proto-oncogene tyrosine-protein kinase Kit [K05091; EC 2.7.10.1]
POMC (134163576): proopiomelanocortin [K05228]
KITLG (134171466): KIT ligand [K05461]
PLCB4 (134159371): phosphatidylinositol phospholipase C, beta [K05858; EC 3.1.4.11]
PLCB1 (134159403): phosphatidylinositol phospholipase C, beta [K05858; EC 3.1.4.11]
PLCB2 (134166034): phosphatidylinositol phospholipase C, beta [K05858; EC 3.1.4.11]
KRAS (134172044): GTPase KRas [K07827]
NRAS (134157089): GTPase NRas [K07828]
ADCY1 (134167098): adenylate cyclase 1 [K08041; EC 4.6.1.1]
ADCY2 (134159671): adenylate cyclase 2 [K08042; EC 4.6.1.1]
ADCY3 (134163599): adenylate cyclase 3 [K08043; EC 4.6.1.1]
ADCY5 (134157762): adenylate cyclase 5 [K08045; EC 4.6.1.1]
ADCY6 (134169781): adenylate cyclase 6 [K08046; EC 4.6.1.1]
ADCY7 (134164880): adenylate cyclase 7 [K08047; EC 4.6.1.1]
ADCY8 (134167877): adenylate cyclase 8 [K08048; EC 4.6.1.1]
ADCY9 (134172437): adenylate cyclase 9 [K08049; EC 4.6.1.1]
CREB3L2 (134162549): cyclic AMP-responsive element-binding protein 3 [K09048]
CREB3L3 (134166985): cyclic AMP-responsive element-binding protein 3 [K09048]
CREB3L1 (134172588): cyclic AMP-responsive element-binding protein 3 [K09048]
MITF (134169601): microphthalmia-associated transcription factor [K09455]
PRKCB (134161689): classical protein kinase C beta type [K19662; EC 2.7.11.13]
PRKCG (134174504): classical protein kinase C gamma type [K19663; EC 2.7.11.13]
